Clusters of the STRING functional association network
Organism: Chlamydomonas reinhardtii

Mixed, incl. Flavin monooxygenase-like, and Biosynthesis of maresins: LIPG3, SSA16, CHLRE_17g723050v5, CHLRE_17g723000v5, CHLRE_17g743797v5, CHLRE_16g652750v5, CHLRE_16g661800v5, CHLRE_16g671000v5, CHLRE_13g569500v5, CHLRE_13g581850v5, FMO4, PPT1, CHLRE_12g498750v5, CHLRE_12g517451v5, CHLRE_12g540550v5, CHLRE_11g481250v5, CHLRE_10g466600v5, CHLRE_09g401750v5, CHLRE_09g398051v5, CHLRE_09g397550v5, CHLRE_09g397450v5, CHLRE_09g397702v5, CHLRE_08g381550v5, CHLRE_07g316526v5, CHLRE_06g285451v5, CHLRE_06g288150v5, FMO6, CHLRE_06g298550v5, CHLRE_06g296550v5, CHLRE_05g234801v5, CHLRE_04g218650v5, CHLRE_03g146047v5, CHLRE_03g146287v5, FMO5, CHLRE_03g152800v5, CHLRE_03g167150v5, CHLRE_03g168900v5, CHLRE_02g077451v5, CHLRE_02g095294v5, CHLRE_01g010550v5, CHLRE_01g039400v5, A8HS86_CHLRE, A8I0H8_CHLRE, TOM7, TOM20, FMO2, Gclp1
Mixed, incl. Flavin monooxygenase-like, and Biosynthesis of maresins: LIPG3, SSA16, CHLRE_17g723050v5, CHLRE_17g723000v5, CHLRE_17g743797v5, CHLRE_16g652750v5, CHLRE_16g661800v5, CHLRE_16g671000v5, CHLRE_13g569500v5, CHLRE_13g581850v5, FMO4, CHLRE_12g498750v5, CHLRE_12g517451v5, CHLRE_12g540550v5, CHLRE_11g481250v5, CHLRE_10g466600v5, CHLRE_09g401750v5, CHLRE_09g397550v5, CHLRE_09g397450v5, CHLRE_09g397702v5, CHLRE_08g381550v5, CHLRE_07g316526v5, CHLRE_06g285451v5, CHLRE_06g288150v5, FMO6, CHLRE_06g298550v5, CHLRE_06g296550v5, CHLRE_05g234801v5, CHLRE_04g218650v5, CHLRE_03g146047v5, CHLRE_03g146287v5, FMO5, CHLRE_03g152800v5, CHLRE_03g167150v5, CHLRE_03g168900v5, CHLRE_02g077451v5, CHLRE_02g095294v5, CHLRE_01g010550v5, CHLRE_01g039400v5, A8HS86_CHLRE, A8I0H8_CHLRE, FMO2
Mixed, incl. Flavin monooxygenase-like, and Biosynthesis of maresins: SSA16, CHLRE_17g723050v5, CHLRE_17g723000v5, CHLRE_17g743797v5, CHLRE_16g652750v5, CHLRE_16g671000v5, CHLRE_13g569500v5, CHLRE_13g581850v5, FMO4, CHLRE_12g517451v5, CHLRE_12g540550v5, CHLRE_11g481250v5, CHLRE_10g466600v5, CHLRE_09g401750v5, CHLRE_09g397550v5, CHLRE_09g397450v5, CHLRE_09g397702v5, CHLRE_06g285451v5, CHLRE_06g288150v5, CHLRE_06g298550v5, CHLRE_06g296550v5, CHLRE_03g146047v5, CHLRE_03g146287v5, CHLRE_03g152800v5, CHLRE_03g167150v5, CHLRE_03g168900v5, CHLRE_02g077451v5, CHLRE_02g095294v5, CHLRE_01g039400v5, A8HS86_CHLRE, FMO2
Mixed, incl. Biosynthesis of maresins, and Carnitine synthesis: SSA16, CHLRE_17g723050v5, CHLRE_16g652750v5, CHLRE_13g569500v5, CHLRE_11g481250v5, CHLRE_10g466600v5, CHLRE_09g401750v5, CHLRE_09g397550v5, CHLRE_09g397450v5, CHLRE_09g397702v5, CHLRE_06g285451v5, CHLRE_06g288150v5, CHLRE_06g298550v5, CHLRE_06g296550v5, CHLRE_03g146047v5, CHLRE_03g146287v5, CHLRE_02g077451v5, CHLRE_02g095294v5, A8HS86_CHLRE
Biosynthesis of maresins, and Flavin-binding monooxygenase-like: CHLRE_16g652750v5, CHLRE_11g481250v5, CHLRE_10g466600v5, CHLRE_09g397550v5, CHLRE_09g397450v5, CHLRE_09g397702v5, CHLRE_06g285451v5, CHLRE_06g298550v5, CHLRE_06g296550v5, CHLRE_03g146047v5, CHLRE_03g146287v5, CHLRE_02g077451v5
Mixed, incl. Carnitine synthesis, and Alpha-kinase family: SSA16, CHLRE_17g723050v5, CHLRE_13g569500v5, CHLRE_09g401750v5, CHLRE_06g288150v5, CHLRE_02g095294v5, A8HS86_CHLRE
Flavin-binding monooxygenase-like, and Caspase domain: FMO4, CHLRE_12g517451v5, CHLRE_12g540550v5, CHLRE_03g167150v5, FMO2
Keratinization, and Mitochondrial Uncoupling: CHLRE_12g498750v5, CHLRE_07g316526v5, CHLRE_05g234801v5, CHLRE_04g218650v5, FMO5
Mixed, incl. TPR repeat, and Protein homotrimerization: PPT1, CHLRE_09g398051v5, TOM7, TOM20, Gclp1
Mixed, incl. DNL zinc finger, and Stabilizer of axonemal microtubules 1/2: CHLRE_09g397700v5, CHLRE_09g407300v5, CHLRE_06g255500v5, HEP2, A8J906_CHLRE, FAP236
Triglyceride catabolic process, and Peptidase S33: CHLRE_26g756847v5, CHLRE_16g675000v5, CHLRE_09g400219v5, CHLRE_09g400256v5, CHLRE_08g375600v5, CHLRE_06g278119v5, CHLRE_03g175100v5, CHLRE_03g193700v5, CHLRE_01g000300v5, A8JCX4_CHLRE
Lysophosphatidic acid acyltransferase activity, and Uroporphyrinogen-III synthase HemD: CHLRE_16g675000v5, CHLRE_09g400256v5, CHLRE_06g278119v5, CHLRE_01g000300v5, A8JCX4_CHLRE
Polymerase switching, and Nucleotide-excision repair, DNA gap filling: CTF18, CHLRE_16g682950v5, CHLRE_16g684155v5, RFC1, HUS1, CHLRE_10g424200v5, CHLRE_08g374050v5, POLA4, CHLRE_07g341800v5, CHLRE_07g347550v5, CHLRE_06g293000v5, CHLRE_06g292950v5, CHLRE_06g294200v5, CHLRE_05g232450v5, CHLRE_04g214350v5, CHLRE_03g179961v5, CHLRE_03g196600v5, CHLRE_03g202250v5, CHLRE_03g198750v5, POLD1, POLA2, CHLRE_01g017400v5, RFC4, A8J228_CHLRE, RFC3, RFC5, RFC2, PCN1
Mixed, incl. PDZ-binding protein, CRIPT, and Histidine triad (HIT) protein: CHLRE_16g689376v5, CHLRE_02g105287v5, CHLRE_01g003700v5, CHLRE_01g048600v5, A8HVN9_CHLRE, A8IEX6_CHLRE, A8JB57_CHLRE
DNA polymerase complex: CHLRE_10g424200v5, CHLRE_08g374050v5, POLA4, CHLRE_07g341800v5, CHLRE_06g293000v5, CHLRE_06g292950v5, CHLRE_04g214350v5, CHLRE_03g179961v5, CHLRE_03g202250v5, CHLRE_03g198750v5, POLD1, POLA2, PCN1
DNA replication initiation: CHLRE_10g424200v5, POLA4, CHLRE_07g341800v5, CHLRE_06g293000v5, CHLRE_04g214350v5, CHLRE_03g179961v5
Retrograde transport at the Trans-Golgi-Network, and SNAP receptor activity: SYP8, CHLRE_17g711457v5, CHLRE_17g721900v5, PPR3, USE1, CHLRE_15g640750v5, CHLRE_14g628050v5, CHLRE_13g577500v5, COG6, CHLRE_12g506650v5, CHLRE_12g554200v5, CHLRE_11g479200v5, COG8, CHLRE_10g443350v5, CHLRE_09g404650v5, CHLRE_09g402750v5, CHLRE_09g400812v5, CHLRE_09g413650v5, CHLRE_09g415400v5, CHLRE_08g367200v5, CHLRE_08g385700v5, CHLRE_07g326300v5, VPS53, CHLRE_06g287250v5, CHLRE_06g293100v5, VMPL2, CHLRE_03g181700v5, CHLRE_03g187000v5, BET1, CHLRE_03g203750v5, CHLRE_02g086700v5, CHLRE_02g087551v5, SEC20, CHLRE_01g010700v5, CHLRE_01g055457v5, A8HXV4_CHLRE, A8I175_CHLRE, SNAPA1, SYP71, SYP72, SYP4, SYP5, NPSN1, SEC22, RABC1, A8J118_CHLRE, GOS1, SLY1, YKT6, SYP3, A8JBR9_CHLRE, RABD1, SYP6
Retrograde transport at the Trans-Golgi-Network, and SNAP receptor activity: SYP8, CHLRE_17g711457v5, CHLRE_17g721900v5, USE1, CHLRE_15g640750v5, CHLRE_14g628050v5, CHLRE_13g577500v5, COG6, CHLRE_12g506650v5, CHLRE_12g554200v5, CHLRE_11g479200v5, COG8, CHLRE_10g443350v5, CHLRE_09g404650v5, CHLRE_09g402750v5, CHLRE_09g400812v5, CHLRE_09g413650v5, CHLRE_09g415400v5, CHLRE_08g367200v5, CHLRE_08g385700v5, CHLRE_07g326300v5, VPS53, CHLRE_06g287250v5, CHLRE_06g293100v5, VMPL2, CHLRE_03g181700v5, CHLRE_03g187000v5, BET1, CHLRE_03g203750v5, CHLRE_02g086700v5, CHLRE_02g087551v5, SEC20, CHLRE_01g010700v5, CHLRE_01g055457v5, A8HXV4_CHLRE, A8I175_CHLRE, SNAPA1, SYP4, SEC22, A8J118_CHLRE, GOS1, SLY1, YKT6, SYP3, A8JBR9_CHLRE, SYP6
Retrograde transport at the Trans-Golgi-Network, and SNAP receptor activity: CHLRE_17g721900v5, CHLRE_14g628050v5, CHLRE_13g577500v5, COG6, CHLRE_12g554200v5, COG8, CHLRE_10g443350v5, CHLRE_09g404650v5, CHLRE_09g402750v5, CHLRE_09g400812v5, CHLRE_08g367200v5, CHLRE_08g385700v5, VPS53, CHLRE_06g287250v5, CHLRE_06g293100v5, VMPL2, CHLRE_03g187000v5, BET1, CHLRE_03g203750v5, CHLRE_02g086700v5, CHLRE_02g087551v5, CHLRE_01g010700v5, A8I175_CHLRE, SNAPA1, SYP4, GOS1, SLY1, YKT6, SYP3, SYP6
SNARE complex: CHLRE_13g577500v5, CHLRE_12g554200v5, CHLRE_08g385700v5, CHLRE_06g293100v5, VMPL2, BET1, CHLRE_01g010700v5, A8I175_CHLRE, SNAPA1, SYP4, GOS1, SLY1, YKT6, SYP3, SYP6
Snare region anchored in the vesicle membrane C-terminus, and SNARE interactions in vesicular transport: CHLRE_12g554200v5, BET1, A8I175_CHLRE, GOS1, SLY1, YKT6, SYP3
SNARE, and NSF attachment protein: CHLRE_13g577500v5, VMPL2, SNAPA1, SYP4, SYP6
Golgi transport complex, and GARP complex: CHLRE_17g721900v5, CHLRE_14g628050v5, COG6, COG8, CHLRE_10g443350v5, CHLRE_09g404650v5, CHLRE_09g402750v5, CHLRE_08g367200v5, VPS53, CHLRE_06g287250v5, CHLRE_03g203750v5, CHLRE_02g086700v5, CHLRE_02g087551v5
Golgi transport complex: CHLRE_17g721900v5, CHLRE_14g628050v5, COG6, COG8, CHLRE_09g402750v5, CHLRE_06g287250v5, CHLRE_03g203750v5, CHLRE_02g086700v5
GARP complex: CHLRE_10g443350v5, CHLRE_09g404650v5, CHLRE_08g367200v5, VPS53, CHLRE_02g087551v5
Retrograde vesicle-mediated transport, Golgi to endoplasmic reticulum, and Vacuolar protein processing: SYP8, CHLRE_17g711457v5, USE1, CHLRE_15g640750v5, CHLRE_11g479200v5, CHLRE_09g413650v5, CHLRE_09g415400v5, CHLRE_07g326300v5, SEC20, CHLRE_01g055457v5, SEC22
Dsl1/NZR complex, and Retrograde vesicle-mediated transport, Golgi to endoplasmic reticulum: SYP8, USE1, CHLRE_09g413650v5, CHLRE_09g415400v5, CHLRE_07g326300v5, SEC22
Syntaxin, and Rab subfamily of small GTPases: PPR3, SYP71, SYP5, RABC1, RABD1
HOPS complex, and Mon1-Ccz1 complex: CHLRE_13g606350v5, CHLRE_07g327000v5, CHLRE_07g328550v5, CHLRE_06g278124v5, CHLRE_03g154500v5, CHLRE_03g199311v5, CHLRE_03g209281v5, CHLRE_02g095074v5, RABG1, VPS33
HOPS complex: CHLRE_07g328550v5, CHLRE_03g199311v5, CHLRE_03g209281v5, CHLRE_02g095074v5, VPS33
Endoplasmic reticulum to Golgi vesicle-mediated transport, and COPI-mediated anterograde transport: CHLRE_17g715350v5, CHLRE_17g729700v5, CHLRE_17g731150v5, CHLRE_17g740850v5, CHLRE_17g740750v5, CHLRE_17g741750v5, CHLRE_17g745947v5, CHLRE_17g745797v5, CHLRE_16g676981v5, COPA1, FKB19, CHLRE_12g560450v5, SEC23B, SEC24C, CHLRE_09g392504v5, CHLRE_08g360350v5, COPZ1, CHLRE_07g315900v5, CHLRE_07g316100v5, CHLRE_07g332750v5, CHLRE_07g334100v5, CHLRE_06g271950v5, BET5, CHLRE_06g294700v5, COPG1, COPB1, TRS31, SEC12, CHLRE_03g202150v5, SEC24A, CHLRE_02g141900v5, CHLRE_01g003500v5, CHLRE_01g024400v5, SEC24B, ERD2A, ERD2B, TRS20, COPD1, TRS23, A8IFE6_CHLRE, ERD2C, ARL1, COPE1, A8J1B8_CHLRE, BET3, SEC31, SAR1, TRS33, COPB2, SEC23A
COPI-mediated anterograde transport: CHLRE_17g715350v5, CHLRE_17g731150v5, CHLRE_17g741750v5, CHLRE_16g676981v5, COPA1, CHLRE_12g560450v5, CHLRE_08g360350v5, COPZ1, CHLRE_07g315900v5, CHLRE_07g332750v5, CHLRE_07g334100v5, CHLRE_06g271950v5, CHLRE_06g294700v5, COPG1, COPB1, CHLRE_02g141900v5, ERD2A, COPD1, ERD2C, ARL1, COPE1, A8J1B8_CHLRE, COPB2
Mixed, incl. COPI vesicle coat, and GOLD domain: CHLRE_17g715350v5, CHLRE_17g731150v5, COPA1, COPZ1, CHLRE_07g315900v5, CHLRE_07g332750v5, CHLRE_07g334100v5, COPG1, COPB1, CHLRE_02g141900v5, ERD2A, COPD1, ERD2C, ARL1, COPE1, A8J1B8_CHLRE, COPB2
COPI vesicle coat, and GOLD domain: CHLRE_17g715350v5, CHLRE_17g731150v5, COPA1, COPZ1, CHLRE_07g315900v5, CHLRE_07g332750v5, COPG1, COPB1, COPD1, COPE1, A8J1B8_CHLRE, COPB2
COPI vesicle coat: COPA1, COPZ1, COPG1, COPB1, COPD1, COPE1, COPB2
Endoplasmic reticulum exit site, and TRAPP complex: CHLRE_17g729700v5, CHLRE_17g740850v5, CHLRE_17g740750v5, CHLRE_17g745947v5, CHLRE_17g745797v5, SEC23B, SEC24C, CHLRE_09g392504v5, CHLRE_07g316100v5, BET5, TRS31, SEC12, CHLRE_03g202150v5, SEC24A, CHLRE_01g003500v5, CHLRE_01g024400v5, SEC24B, TRS20, TRS23, A8IFE6_CHLRE, BET3, SEC31, SAR1, TRS33, SEC23A
Endoplasmic reticulum exit site: CHLRE_17g740850v5, CHLRE_17g740750v5, CHLRE_17g745947v5, CHLRE_17g745797v5, SEC23B, SEC24C, CHLRE_09g392504v5, SEC12, SEC24A, SEC24B, SEC31, SAR1, SEC23A
Sec23/Sec24 zinc finger, and Ancestral coatomer element 1, Sec16/Sec31: SEC23B, CHLRE_09g392504v5, SEC24A, SEC24B, SEC31, SEC23A
TRAPP complex: CHLRE_17g729700v5, CHLRE_07g316100v5, BET5, TRS31, CHLRE_01g003500v5, CHLRE_01g024400v5, TRS20, TRS23, A8IFE6_CHLRE, BET3, TRS33
Mixed, incl. RAB geranylgeranylation, and Exocyst: Arl3, CHLRE_17g744847v5, SEC5, RABE1, CHLRE_14g610351v5, CHLRE_12g539050v5, CHLRE_12g558250v5, CHLRE_12g551802v5, CHLRE_12g551801v5, CHLRE_12g546450v5, CHLRE_11g467580v5, EXO70, CHLRE_10g425550v5, CHLRE_09g392000v5, CHLRE_09g390850v5, CHLRE_09g406100v5, CHLRE_07g317800v5, CHLRE_07g339350v5, CHLRE_06g261500v5, ARL13, CHLRE_04g228000v5, CHLRE_03g154150v5, CHLRE_03g169450v5, CHLRE_01g003050v5, RABH1, A8HNP3_CHLRE, RAB23, A8IRG0_CHLRE, GDIC1, A8J1F9_CHLRE, RABF1, RABC3, RABC2, RAB28
